Butanoate metabolism in Propionibacterium propionicum F0230a
Subsystem of AGORA2 Propionibacterium propionicum F0230a, a genome-scale metabolic model of Propionibacterium propionicum F0230a, version 2.01. It holds 3 reactions and 4 genes.
Reactions are grouped by the subsystem they have in other AGORA2 strains.

- (S)-2-Acetolactate + proton => (R)-Acetoin + Carbon dioxide in the cytoplasm. acetolactate decarboxylase (EC 4.1.1.5), encoded by g.27741.CDS.2987.
- (R)-Acetoin + Coenzyme A + Nicotinamide adenine dinucleotide <=> Acetaldehyde + Acetyl-CoA + proton + Nicotinamide adenine dinucleotide - reduced in the cytoplasm. acetoin dehydrogenase complex (EC 2.3.1.190), encoded by g.27741.CDS.839 and unknown gene and g.27741.CDS.222 and g.27741.CDS.839.
- Water + Nicotinamide adenine dinucleotide phosphate + Succinic semialdehyde <=> 2 proton + Nicotinamide adenine dinucleotide phosphate - reduced + Succinate in the cytoplasm. succinate-semialdehyde dehydrogenase (NADP), reversible (EC 1.2.1.16), encoded by g.27741.CDS.1848.